cholesterol biosynthesis (plants, early side-chain reductase)

Organism: Dianthus caryophyllus
Source: CarnationCyc enzyme list, placed on PMN pathways by enzyme name (computationally predicted pathway/genome database)

Identifier: PWY18C3-1
Pathway class: Sterol Biosynthesis
Linked pathways: cycloartenol -> cycloartenol biosynthesis; cholesterol -> solasodine and soladulcidine biosynthesis
Expected taxonomic range: Viridiplantae
Expected taxonomic range: Viridiplantae
References: PMID 4207200, 10852933, 25556315, 11393511, 20935049, 11125077, 11519011, 12692338, 12226510, 23717318, 17157337, 16298403, 23788733, 22180624, 17090106, 23473422, 21902244, 26671544, 26276843, 8031136, 21147141, 26876023, 28005066, 25217510

Summary (from the reference record of this pathway):
Until recently the biosynthesis of cholesterol in plants was poorly understood and only a few enzymes involved in this pathway had been characterized [PMID 25217510]. On the other hand, this pathway has been elucidated in much more detail in animals (see for instance superpathway of cholesterol biosynthesis) [PMID 21902244]. Cholesterol has been found in plants at much lower concentrations than in animals, i.e. 1-2% of the total sterols but can accumulate to significant higher levels in Solanaceae. The more prominent sterols in plants, which have been investigated in more detail are the phytosterols (C24-alkylsterols), (see phytosterol biosynthesis (plants)). The observation that cholesterol level and steroidal glycoalkaloid biosynthesis in potato appeared to be connected confirmed previous results and laid the foundation to studies that implicated the involvement of cholesterol in the biosynthesis of steroidal glycoalkaloids [PMID 23473422]. Because of their adverse effects in human diet steroidal glycoalkaloids are considered a health threat [PMID 17090106], a fact which in view of the advantageous pharmaceutical properties of steroidal glycoalkaloids resulted in considerable efforts to elucidate the underlying pathways of cholesterol, α-tomatine in tomato (see solasodine and soladulcidine biosynthesis, α-tomatine biosynthesis) [PMID 22180624, 23788733] and α-chaconine and α-solanine in potato (see α-solanine/α-chaconine biosynthesis) [PMID 16298403, 17157337]. Furthermore, cholesterol is an important component of membranes and protective surface layers and gives rise to phytoecdysteroids [PMID 11393511, 25556315]. The finding that cholesterol is usually present in plants in only diminutive amounts but rises to significant higher levels in members of the Solaneceae family suggests that the biosynthesis of cholesterol in those species might be distinct from that of other plants. For instance, in Nicotiana benthamiana the level of cholesterol reaches up to 12% of the total sterols in this plant [PMID 26671544]. The cholesterol biosynthetic pathway is the gateway to various steroids and vitamins, e.g. vitamin D3 (see vitamin D3 biosynthesis) [PMID 23717318]. Metabolic intermediates such as cycloartenol and desmosterol are branching points that either give way to plant C-24 alkylsterols (see phytosterol biosynthesis (plants)) or cholesterol. That depends on the activity of basically two enzymes competing for those substrates, i.e. the sterol C-24 methyltransferase 1 which steers the flux of carbon towards C-24 alkylsterols and in doing so lowers cholesterol biosynthesis [PMID 10852933, 12226510, 12692338] and the sterol side chain reductase (SSR2) which has been shown to form respective precursor and cholesterol by reducing the side chain of cycloartenol and desmosterol [PMID 25217510]. Using the human 24-dehydrocholesterol reductase (DHCR24) [PMID 11519011] as probe and performing an blast against the potato unigene database [PMID 11125077] and the tomato database [PMID 20935049] resulted in the identification of cDNA's (SSR2s) which encoded sterol side chain reductases in potato and tomato able to carry out the reduction of cycloartenol to form cycloartanol and desmosterol to yield cholesterol, respectively [PMID 25217510]. The SSR2 cDNA of tomato was then used in a similar fashion to identify the entire set of cholesterogenesis genes in Solanum lycopersicum and Nicotiana benthamiana, and translating this information into the reaction sequence required for the biosynthesis of cholesterol in plants [PMID 28005066, 26876023]. It was found that the catalyzing proteins of this pathway often are promiscuous and are active in related pathways such as phytosterol biosynthesis (plants) as well. This is in accordance with the evolutionary 'patchwork' hypothesis, proposing that ancestral enzymes with low substrate specificity develop narrower specificities through duplication and diversification over time, which eventually result in the genesis of new pathways with enzymes of new catalytic properties [PMID 4207200, 26276843]. This is exemplified by the C4-demethylation complex formed by sterol methyl oxidases (SMO's), 3β-hydroxysteroid dehydrogenase/C4-decarboxylase (3βHSD), and 3-oxosteroid reductase (SDR) [PMID 8031136, 21902244, 21147141]. In the cholesterol biosynthesis (plants) the tomato and Nicotiana benthamiana SMO3 and 4 encoded proteins have been found to be specific for this pathway, whereas the SMO1 and 2 encoded proteins are catalyzing reactions in the phytosterol biosynthesis (plants). Since both groups of SMO's are in a multi-enzyme complex with the promiscuous 3βHSD and SDR encoded proteins, the specificity of the SMO's determines in what pathway, cholesterol biosynthesis (plants) or phytosterol biosynthesis (plants), those enzyme complexes operate [PMID 28005066, 26876023].

Reaction steps:
1. cycloartenol + NADPH + H+ => 24(25)-dihydrocycloartenol + NADP+ (EC 1.3.1.72; RXN-4282)
   no enzyme is linked to this step in the database
2. 24(25)-dihydrocycloartenol + 6 ferrocytochrome b5 + 3 dioxygen + 5 H+ => (3β,9β)-4α-demethyl-4α-carboxy-9,19-cyclolanost-3-ol + 6 ferricytochrome b5 + 4 H2O (EC 1.14.18.9; RXN-20433)
   no enzyme is linked to this step in the database
3. (3β,9β)-4α-demethyl-4α-carboxy-9,19-cyclolanost-3-ol + NAD+ => 31-norcycloartanone + NADH + CO2 (EC 1.1.1.418; RXN-20434)
   no enzyme is linked to this step in the database
4. 31-norcycloartanone + NADPH + H+ => 31-norcycloartanol + NADP+ (EC 1.1.1.270; RXN-20435)
   no enzyme is linked to this step in the database
5. 31-norcycloartanol => 4α,14α-dimethyl-cholesta-8-enol (EC 5.5.1.9; RXN-20436)
   no enzyme is linked to this step in the database
6. 4α,14α-dimethyl-cholesta-8-enol + 3 dioxygen + 3 reduced [NADPH-hemoprotein reductase] => 4α-methyl-cholesta-8,14-dienol + formate + 4 H2O + 3 oxidized [NADPH-hemoprotein reductase] + H+ (EC 1.14.14.154; RXN-20438)
   no enzyme is linked to this step in the database
7. 4α-methyl-cholesta-8,14-dienol + NADPH + H+ => 4α-methyl-cholesta-8-enol + NADP+ (EC 1.3.1.70; RXN-20439)
   no enzyme is linked to this step in the database
8. 4α-methyl-cholesta-8-enol <=> 4α-methyl-5α-cholest-7-en-3β-ol (EC 5.3.3.5; RXN-4286)
   no enzyme is linked to this step in the database
9. 4α-methyl-5α-cholest-7-en-3β-ol + 6 ferrocytochrome b5 + 3 dioxygen + 5 H+ => 4α-carboxy-5α-cholest-7-en-3β-ol + 6 ferricytochrome b5 + 4 H2O (EC 1.14.18.M9; RXN-20440)
   no enzyme is linked to this step in the database
10. 4α-carboxy-5α-cholest-7-en-3β-ol + NAD+ => lathosterone + NADH + CO2 (EC 1.1.1.418; RXN-20441)
   no enzyme is linked to this step in the database
11. lathosterone + NADPH + H+ => lathosterol + NADP+ (EC 1.1.1.270; RXN-20442)
   no enzyme is linked to this step in the database
12. lathosterol + 2 ferrocytochrome b5 + dioxygen + 2 H+ => 7-dehydrocholesterol + 2 ferricytochrome b5 + 2 H2O (EC 1.14.19.20; 1.14.21.6-RXN)
   no enzyme is linked to this step in the database
13. 7-dehydrocholesterol + NADPH + H+ => cholesterol + NADP+ (EC 1.3.1.21; RXN66-323)
   enzyme: 7-dehydrocholesterol reductase, encoded by DCA28104

Genes (1): DCA28104
